Propanoate degradation in Streptomyces jumonjinensis

Class: Organic acid metabolism. Proteins placed by automatic annotation (unreviewed entries).

Member: 3-isopropylmalate dehydratase (EC 4.2.1.33). Genes: leuC (FF041_18765, A0A646KJD3)
  (2R,3S)-3-isopropylmalate = (2S)-2-isopropylmalate [RHEA:32287]
